Organism: Arabidopsis thaliana
Source: MapMan bin assignment (MapMan store resource 532)

Genes assigned to this bin (2):
- ELF6 (Zinc finger (C2H2 type) family protein / transcription factor jumonji (jmj) family protein)
- REF6 (relative of early flowering 6)

MapMan bin: Chromatin organisation > post-translational histone modification > histone methylation > JmjC-domain histone demethylase activities > histone demethylase (PKDM9)
Identifier: 12.3.1.4.7
Parent bin: Chromatin organisation > post-translational histone modification > histone methylation > JmjC-domain histone demethylase activities
